Organism: Bacillus cytotoxicus NVH 391-98. Proteins placed by automatic annotation (unreviewed entries).

Member: epoxyqueuosine reductase (EC 1.17.99.6). Genes: queG (Bcer98_0468, A7GL15)
  epoxyqueuosine(34) in tRNA + AH2 = queuosine(34) in tRNA + A + H2O [RHEA:32159]

Pathway: tRNA-queuosine biosynthesis (trna modification) in Bacillus cytotoxicus NVH 391-98.
